Organism: Ramlibacter tataouinensis TTB310. Proteins placed by automatic annotation (unreviewed entries).

Sub-pathway: lipid IV(A) from (3R)-3-hydroxytetradecanoyl-[acyl-carrier-protein] and UDP-N-acetyl-alpha-D-glucosamine
Step 1 of 6: acyl-[acyl-carrier-protein]--UDP-N-acetylglucosamine O-acyltransferase (EC 2.3.1.129). Genes: lpxA (Rta_17550, F5XVT2)
  a (3R)-hydroxyacyl-[ACP] + UDP-N-acetyl-alpha-D-glucosamine = a UDP-3-O-[(3R)-3-hydroxyacyl]-N-acetyl-alpha-D-glucosamine + holo-[ACP] [RHEA:67812]
Step 2 of 6: UDP-3-O-acyl-N-acetylglucosamine deacetylase (EC 3.5.1.108). Genes: lpxC (Rta_09760, F5XZN1)
  a UDP-3-O-[(3R)-3-hydroxyacyl]-N-acetyl-alpha-D-glucosamine + H2O = a UDP-3-O-[(3R)-3-hydroxyacyl]-alpha-D-glucosamine + acetate [RHEA:67816]
Step 4 of 6: UDP-2,3-diacylglucosamine diphosphatase (EC 3.6.1.54). Genes: lpxH (Rta_15360, F5Y4X1)
  UDP-2-N,3-O-bis[(3R)-3-hydroxytetradecanoyl]-alpha-D-glucosamine + H2O = 2-N,3-O-bis[(3R)-3-hydroxytetradecanoyl]-alpha-D-glucosaminyl 1-phosphate + UMP + 2 H(+) [RHEA:25213]
Step 6 of 6: tetraacyldisaccharide 4'-kinase (EC 2.7.1.130). Genes: lpxK (Rta_21920, F5XZS7)
  a lipid A disaccharide + ATP = a lipid IVA + ADP + H(+) [RHEA:67840]

Pathway: lipid IV(A) biosynthesis (glycolipid biosynthesis) in Ramlibacter tataouinensis TTB310.
